Protein export - Temnothorax americanus
KEGG pathway tame03060
Organism: Temnothorax americanus (Eukaryotes > Animals > Insects > Hymenoptera)
Derived from the reference map by orthology, which does not show that the pathway is active here.
Only part of this genome's gene assignments is listed here.
Class: Genetic Information Processing > Folding, sorting and degradation

## Genes
  143904880: arsenite/tail-anchored protein-transporting ATPase [K01551; EC 7.3.2.7, 7.3.-.-]
  Srp14 (143899197): signal recognition particle subunit SRP14 [K03104]
  Srp19 (143904204): signal recognition particle subunit SRP19 [K03105]
  Srp54k (143902998): signal recognition particle subunit SRP54 [K03106; EC 3.6.5.4]
  Srp68 (143896184): signal recognition particle subunit SRP68 [K03107]
  Srp72 (143899770): signal recognition particle subunit SRP72 [K03108]
  Srp9 (143895215): signal recognition particle subunit SRP9 [K03109]
  Oxa1l (143897922): YidC/Oxa1 family membrane protein insertase [K03217]
  143897286: protein transport protein SEC61 subunit gamma and related proteins [K07342]
  Sec61beta (143907881): protein transport protein SEC61 subunit beta [K09481]
  Hsc70-3 (143900431): endoplasmic reticulum chaperone BiP [K09490; EC 5.6.1.10]
  Sec63 (143906854): translocation protein SEC63 [K09540]
  143899074: mitochondrial inner membrane protease subunit 1 [K09647; EC 3.4.21.-]
  Sec61alpha (143906965): protein transport protein SEC61 subunit alpha [K10956]
  Srprbeta (143902661): signal recognition particle receptor subunit beta [K12272]
  Trp1 (143898390): translocation protein SEC62 [K12275]
  Spase12 (143898843): signal peptidase complex subunit 1 [K12946; EC 3.4.-.-]
  Spase25 (143904071): signal peptidase complex subunit 2 [K12947; EC 3.4.-.-]
  Spase22-23 (143902869): signal peptidase complex subunit 3 [K12948; EC 3.4.-.-]
  Srpralpha (143897168): signal recognition particle receptor subunit alpha [K13431]
  143894978: small glutamine-rich tetratricopeptide repeat-containing protein alpha [K16365]
  143898124: Golgi to ER traffic protein 4 [K23387]
  143908642: ubiquitin-like protein 4 [K23388]
  143901866: large proline-rich protein BAG6 [K23390]
